# XP+001061392
Organism: Rattus norvegicus (translated from human by orthology)
Identifier: XP_001061392

Regulation collected from pathway and interaction resources:
- Phosphorylation at Thr405 by Pak3 [HPRD, KEA, PhosphoSite, SIGNOR; PMID 11517222, 20068231]